Organism: Tenacibaculum holothuriorum. Proteins placed by automatic annotation (unreviewed entries).

Sub-pathway: (S)-malate from isocitrate
Step 2 of 2: malate synthase (EC 2.3.3.9). Genes: WH52_06015 (A0A1Y2PF79)
  glyoxylate + acetyl-CoA + H2O = (S)-malate + CoA + H(+) [RHEA:18181]

Pathway: glyoxylate cycle (carbohydrate metabolism) in Tenacibaculum holothuriorum.
